RNA processing > pre-mRNA splicing > U2-type-intron-specific major spliceosome > U1 small nuclear ribonucleoprotein particle (snRNP)
Elaeis guineensis, MapMan bin assignment (PLAZA 5.0)

Identifier: 16.2.1.1
Parent bin: RNA processing > pre-mRNA splicing > U2-type-intron-specific major spliceosome
Child terms with annotated genes: RNA processing > pre-mRNA splicing > U2-type-intron-specific major spliceosome > U1 small nuclear ribonucleoprotein particle (snRNP) > protein factor (U1-70K) (2); RNA processing > pre-mRNA splicing > U2-type-intron-specific major spliceosome > U1 small nuclear ribonucleoprotein particle (snRNP) > protein factor (U1A) (2); RNA processing > pre-mRNA splicing > U2-type-intron-specific major spliceosome > U1 small nuclear ribonucleoprotein particle (snRNP) > protein factor (U1C) (1); RNA processing > pre-mRNA splicing > U2-type-intron-specific major spliceosome > U1 small nuclear ribonucleoprotein particle (snRNP) > pre-mRNA splicing regulator (DDX5) (2); RNA processing > pre-mRNA splicing > U2-type-intron-specific major spliceosome > U1 small nuclear ribonucleoprotein particle (snRNP) > accessory protein activities (13)

RNA processing > pre-mRNA splicing > U2-type-intron-specific major spliceosome > U1 small nuclear ribonucleoprotein particle (snRNP) > protein factor (U1-70K) (2):
- p5.00_sc00002_p0256
- p5.00_sc00348_p0021

RNA processing > pre-mRNA splicing > U2-type-intron-specific major spliceosome > U1 small nuclear ribonucleoprotein particle (snRNP) > protein factor (U1A) (2):
- p5.00_sc00009_p0058
- p5.00_sc00025_p0031

RNA processing > pre-mRNA splicing > U2-type-intron-specific major spliceosome > U1 small nuclear ribonucleoprotein particle (snRNP) > protein factor (U1C) (1):
p5.00_sc00082_p0050

RNA processing > pre-mRNA splicing > U2-type-intron-specific major spliceosome > U1 small nuclear ribonucleoprotein particle (snRNP) > pre-mRNA splicing regulator (DDX5) (2):
p5.00_sc00001_p0040, p5.00_sc00004_p0149

RNA processing > pre-mRNA splicing > U2-type-intron-specific major spliceosome > U1 small nuclear ribonucleoprotein particle (snRNP) > accessory protein activities (13):
p5.00_sc00023_p0034 p5.00_sc00006_p0129 p5.00_sc00071_p0042 p5.00_sc00302_p0001 p5.00_sc00083_p0046 p5.00_sc00097_p0046 p5.00_sc08609_p0001 p5.00_sc00034_p0128 p5.00_sc00005_p0154 p5.00_sc00002_p0231 p5.00_sc00298_p0004 p5.00_sc00167_p0051 p5.00_sc00020_p0041
